Organism: Sulfurirhabdus autotrophica. Proteins placed by automatic annotation (unreviewed entries).

Sub-pathway: L-homoserine from L-aspartate
Step 1 of 3: aspartate kinase (EC 2.7.2.4). Genes: EDC63_12414 (A0A4V2W0Y2)
  L-aspartate + ATP = 4-phospho-L-aspartate + ADP [RHEA:23776]
Step 2 of 3: aspartate-semialdehyde dehydrogenase (EC 1.2.1.11). Genes: asd (EDC63_101451, A0A4R3YGV4), asd (EDC63_101452, A0A4V6P408)
  L-aspartate 4-semialdehyde + phosphate + NADP(+) = 4-phospho-L-aspartate + NADPH + H(+) [RHEA:24284]

Sub-pathway: O-succinyl-L-homoserine from L-homoserine
Step 1 of 1: homoserine O-succinyltransferase (EC 2.3.1.46). Genes: metXS (EDC63_104146, A0A4V2W2I0)
  L-homoserine + succinyl-CoA = O-succinyl-L-homoserine + CoA [RHEA:22008]

Sub-pathway: L-homocysteine from O-succinyl-L-homoserine
Step 1 of 1. Genes: metZ (EDC63_101439, A0A4R3YEF2)
  O-succinyl-L-homoserine + hydrogen sulfide = L-homocysteine + succinate [RHEA:27826]

Sub-pathway: L-methionine from L-homocysteine (MetE route)
Step 1 of 1: 5-methyltetrahydropteroyltriglutamate--homocysteine S-methyltransferase (EC 2.1.1.14). Genes: metE (EDC63_105130, A0A4R3Y7G4)
  5-methyltetrahydropteroyltri-L-glutamate + L-homocysteine = tetrahydropteroyltri-L-glutamate + L-methionine [RHEA:21196]

Sub-pathway: L-methionine from L-homocysteine (MetH route)
Step 1 of 1: methionine synthase (EC 2.1.1.13). Genes: EDC63_10720 (A0A4R3Y7T5)
  (6S)-5-methyl-5,6,7,8-tetrahydrofolate + L-homocysteine = (6S)-5,6,7,8-tetrahydrofolate + L-methionine [RHEA:11172]

Not placed at a step:
Other members. Genes: EDC63_101340 (A0A4R3YE88)

Pathway: L-methionine biosynthesis via de novo pathway (amino-acid biosynthesis) in Sulfurirhabdus autotrophica.
